Urea degradation in Sphingobium cupriresistens LL01

Class: Nitrogen metabolism. Proteins placed by automatic annotation (unreviewed entries).

Sub-pathway: CO(2) and NH(3) from urea (urease route)
Step 1 of 1: urease (EC 3.5.1.5). Genes: ureA (V473_04155, A0A0J7Y0J6), ureC (V473_04145, A0A0J7Y0T0), ureB (V473_04150, A0A0J8ASW4)
  urea + 2 H2O + H(+) = hydrogencarbonate + 2 NH4(+) [RHEA:20557]
